D-ribose degradation in Acyrthosiphon pisum

Class: Carbohydrate metabolism. Proteins placed by automatic annotation (unreviewed entries).

Sub-pathway: D-ribose 5-phosphate from beta-D-ribopyranose
Step 2 of 2: ribokinase (EC 2.7.1.15). Genes: ACYPI010051 (C4WW26)
  D-ribose + ATP = D-ribose 5-phosphate + ADP + H(+) [RHEA:13697]

Not placed at a step:
Other members. Genes: 100169431 (A0A8R1THX6)
